Protein modification > phosphorylation > CMGC protein kinase superfamily > CDK protein kinase families > protein kinase (CDKA)
Ceratophyllum demersum, MapMan bin assignment (PLAZA 5.0)

Identifier: 18.4.3.1.1
Parent bin: Protein modification > phosphorylation > CMGC protein kinase superfamily > CDK protein kinase families

Genes assigned to this bin (2):
- CDE08G0641
- CDE02G3142
